MapMan bin: Cell cycle organisation > mitosis and meiosis > meiotic recombination > meiotic crossover > class I interference-sensitive crossover pathway > MSH4-MSH5 Holliday junction stabilizing heterodimer > component MSH5
Species: Triticum dicoccoides
Database: MapMan bin assignment (PLAZA 5.0)
Identifier: 13.3.5.5.1.2.2
Parent bin: Cell cycle organisation > mitosis and meiosis > meiotic recombination > meiotic crossover > class I interference-sensitive crossover pathway > MSH4-MSH5 Holliday junction stabilizing heterodimer

Genes assigned to this bin (2):
- LOC119308822 (DNA mismatch repair protein MSH5-like)
- MSH5 (MUTS-homolog 5)
